A KEGG organism pathway
Organism: Ralstonia nicotianae (Prokaryotes > Bacteria > Betaproteobacteria > Ralstonia)
Derived from the reference map by orthology, which does not show that the pathway is active here.

Genes:
- GO999_10630: peptidyl-prolyl cis-trans isomerase [K03767; EC 5.2.1.8]

This pathway is Viral life cycle - HIV-1 - Ralstonia nicotianae.
KEGG pathway rnc03250
Class: Genetic Information Processing > Information processing in viruses
